A KEGG organism pathway
Organism: Helicobacter felis (Prokaryotes > Bacteria > Campylobacterota > Helicobacter)
Derived from the reference map by orthology, which does not show that the pathway is active here.

Reactions
- Ammonia => L-Glutamine. ATP + L-Glutamate + Ammonia <=> ADP + Orthophosphate + L-Glutamine (R00253, EC 6.3.1.2). Catalysed by glutamine synthetase: glnA (HFELIS_13510).
- L-Glutamine => Carbamoyl phosphate. 2 ATP + L-Glutamine + HCO3- + H2O <=> 2 ADP + Orthophosphate + L-Glutamate + Carbamoyl phosphate (R00575, EC 6.3.5.5). Catalysed by carbamoyl-phosphate synthase large subunit: carB (HFELIS_12880); carbamoyl-phosphate synthase small subunit: carA (HFELIS_05040).
- L-Arginine => L-Ornithine + Urea. L-Arginine + H2O <=> L-Ornithine + Urea (R00551, EC 3.5.3.1). Catalysed by arginase: HFELIS_11500.
- L-Glutamine => Ammonia. L-Glutamine + H2O <=> L-Glutamate + Ammonia (R00256, EC 6.3.5.5). Catalysed by carbamoyl-phosphate synthase large subunit: carB; carbamoyl-phosphate synthase small subunit: carA.
- Urea <=> Urea-1-carboxylate. ATP + Urea + HCO3- <=> ADP + Orthophosphate + Urea-1-carboxylate (R00774, EC 6.3.4.6). Catalysed by urea/guanidine carboxylase: HFELIS_11560.
- Urea => Ammonia + HCO3-. Urea + 2 H2O <=> HCO3- + 2 Ammonia (R13420, EC 3.5.1.5). Catalysed by urease subunit alpha: ureB (HFELIS_11980), ureB2 (HFELIS_13570); urease subunit gamma/beta: ureA (HFELIS_11970), ureA2 (HFELIS_13560).
- 2-Oxoglutarate => L-Glutamate. L-Aspartate + 2-Oxoglutarate <=> Oxaloacetate + L-Glutamate (R00355, EC 2.6.1.1). Catalysed by aspartate aminotransferase: aspB (HFELIS_01330).

This pathway is Arginine biosynthesis - Helicobacter felis.
KEGG pathway hfe00220
Class: Metabolism > Amino acid metabolism
